A KEGG organism pathway
Organism: Dipodomys merriami (Merriam's kangaroo rat) (Eukaryotes > Animals > Mammals > Rodents)
The steps and any description are KEGG's general ones. This genome's genes are matched to them by orthology.
Only part of this genome's gene assignments is listed here.

## Genes
- Poll (138808694): (RefSeq) DNA polymerase lambda isoform X1 [K03512; EC 2.7.7.7, 4.2.99.-]
- Polm (138822057): (RefSeq) DNA-directed DNA/RNA polymerase mu isoform X1 [K03513; EC 2.7.7.7]
- 138818118: flap endonuclease 1 [K04799; EC 3.1.-.-]
- Fen1 (138833823): (RefSeq) flap endonuclease 1 [K04799; EC 3.1.-.-]
- Prkdc (138805709): (RefSeq) DNA-dependent protein kinase catalytic subunit [K06642; EC 2.7.11.1]
- Lig4 (138813977): (RefSeq) DNA ligase 4 [K10777; EC 6.5.1.1]
- Mre11 (138804948): (RefSeq) double-strand break repair protein MRE11 isoform X1 [K10865]
- 138807895: DNA repair protein RAD50 [K10866; EC 3.6.-.-]
- 138808202: DNA repair protein RAD50-like isoform X1 [K10866; EC 3.6.-.-]
- Xrcc6 (138811799): (RefSeq) X-ray repair cross-complementing protein 6 [K10884]
- Xrcc5 (138824022): (RefSeq) X-ray repair cross-complementing protein 5 isoform X1 [K10885]
- Xrcc4 (138832910): (RefSeq) DNA repair protein XRCC4 isoform X1 [K10886]
- Dclre1c (138805594): (RefSeq) protein artemis isoform X1 [K10887; EC 3.1.-.-]
- Nhej1 (138829539): (RefSeq) non-homologous end-joining factor 1 [K10980]

This pathway is Non-homologous end-joining - Dipodomys merriami (Merriam's kangaroo rat).
KEGG pathway dmer03450
Class: Genetic Information Processing > Replication and repair
